NAD(+) biosynthesis in Streptomyces seoulensis

Class: Cofactor biosynthesis. Proteins placed by automatic annotation (unreviewed entries).

Sub-pathway: iminoaspartate from L-aspartate (oxidase route)
Step 1 of 1: L-aspartate oxidase (EC 1.4.3.16). Genes: D0Z67_16215 (A0A4P6TVY9)
  L-aspartate + O2 = iminosuccinate + H2O2 [RHEA:25876]

Sub-pathway: nicotinate D-ribonucleotide from nicotinate
Step 1 of 1: nicotinate phosphoribosyltransferase (EC 6.3.4.21). Genes: D0Z67_10735 (A0A4P6U755)
  5-phospho-alpha-D-ribose 1-diphosphate + nicotinate + ATP + H2O = nicotinate beta-D-ribonucleotide + ADP + phosphate + diphosphate [RHEA:36163]

Sub-pathway: quinolinate from L-kynurenine
Step 2 of 3: kynureninase (EC 3.7.1.3). Genes: kynU (D0Z67_15480, A0A4P6TVL7)
  3-hydroxy-L-kynurenine + H2O = 3-hydroxyanthranilate + L-alanine + H(+) [RHEA:25143]
  L-kynurenine + H2O = anthranilate + L-alanine + H(+) [RHEA:16813]

Sub-pathway: quinolinate from iminoaspartate
Step 1 of 1: quinolinate synthase (EC 2.5.1.72). Genes: nadA (D0Z67_07645, A0A4P6TUF1)
  iminosuccinate + dihydroxyacetone phosphate = quinolinate + phosphate + 2 H2O + H(+) [RHEA:25888]

Sub-pathway: nicotinate D-ribonucleotide from quinolinate
Step 1 of 1: nicotinate-nucleotide diphosphorylase (carboxylating) (EC 2.4.2.19). Genes: D0Z67_16220 (A0A4P6U265)
  nicotinate beta-D-ribonucleotide + CO2 + diphosphate = quinolinate + 5-phospho-alpha-D-ribose 1-diphosphate + 2 H(+) [RHEA:12733]

Sub-pathway: deamido-NAD(+) from nicotinate D-ribonucleotide
Step 1 of 1: nicotinate-nucleotide adenylyltransferase (EC 2.7.7.18). Genes: nadD (D0Z67_09325, A0A4P6TXY7)
  nicotinate beta-D-ribonucleotide + ATP + H(+) = deamido-NAD(+) + diphosphate [RHEA:22860]

Sub-pathway: NAD(+) from deamido-NAD(+) (L-Gln route)
Step 1 of 1: NAD(+) synthase (glutamine-hydrolyzing) (EC 6.3.5.1). Genes: nadE (D0Z67_08030, A0A4P6TU63)
  deamido-NAD(+) + L-glutamine + ATP + H2O = L-glutamate + AMP + diphosphate + NAD(+) + H(+) [RHEA:24384]

Sub-pathway: NAD(+) from deamido-NAD(+) (ammonia route)
Step 1 of 1: NAD(+) synthase (EC 6.3.1.5). Genes: nadE (D0Z67_03700, A0A4V0ZZ14)
  deamido-NAD(+) + NH4(+) + ATP = AMP + diphosphate + NAD(+) + H(+) [RHEA:21188]
